Organism: Ziziphus jujuba
Source: PlantRegMap (part 3 of 7)
Method: promoter scan with the factor's binding motif, no further support

Genes with the motif in their promoter, continued:
LOC107416373, LOC107429821, LOC107410359, LOC107434607, LOC107432755, LOC107426346, LOC107412219, LOC107410602, LOC107407168, LOC107435339, LOC107422665, LOC107425524, LOC107419314, LOC107434152, LOC107430077, LOC107407369, LOC107429256, LOC107404877, LOC107405202, LOC107410517, LOC107408360, LOC107423509, LOC107421377, LOC107420989, LOC107404573,
LOC107425750, LOC107431784, LOC107433655, LOC107412303, LOC107407262, LOC107428436, LOC107422525, LOC107422209, LOC107419915, LOC107422810, LOC107425196, LOC107403465, LOC107420696, LOC107423135, LOC107433187, LOC107421468, LOC107411374, LOC107406627, LOC107420386, LOC107425300, LOC107432522, LOC107412153, LOC107412109, LOC107435191, LOC107415201,
LOC107422266, LOC107415200, LOC107425031, LOC107413301, LOC107408035, LOC107420160, LOC107415737, LOC107415016, LOC107424713, LOC107408760, LOC107418849, LOC107404002, LOC107431398, LOC107427701, LOC107429531, LOC107418863, LOC107417482, LOC107418614, LOC107410442, LOC107430063, LOC107429677, LOC107428137, LOC107425140, LOC107411991, LOC107425748,
LOC107405937, LOC107434360, LOC107405608, LOC107427828, LOC107412460, LOC107432410, LOC107424058, LOC107418393, LOC107426852, LOC107416646, LOC107422896, LOC107423179, LOC107422813, LOC107422092, LOC107413564, LOC107430091, LOC107427180, LOC107420200, LOC107405995, LOC107433425, LOC107413956, LOC107420115, LOC107422693, LOC107421673, LOC107408899,
LOC107410845, LOC107422681, LOC107404306, LOC107405864, LOC107429408, LOC107429204, LOC107416763, LOC107418807, LOC107420387, LOC107416016, LOC107435062, LOC107432566, LOC107425066, LOC107416328, LOC107403408, LOC107422833, LOC107434821, LOC107434652, LOC107428518, LOC107427367, LOC107413690, LOC107433105, LOC107433199, LOC107419342, LOC107406974,
LOC107418119, LOC107404009, LOC107409123, LOC107430556, LOC107430508, LOC107405690, LOC107416367, LOC107424269, LOC107414292, LOC107424926, LOC107421865, LOC107412596, LOC107423208, LOC107434601, LOC107420074, LOC107432732, LOC107424140, LOC107412812, LOC107426375, LOC107427688, LOC107429410, LOC107426794, LOC107404525, LOC107404964, LOC107426912,
LOC107410828, LOC107420853, LOC107432717, LOC107434864, LOC107418763, LOC107415916, LOC107423551, LOC107435197, LOC107419511, LOC107403325, LOC107410560, LOC107420010, LOC107410669, LOC107416374, LOC107432287, LOC107406793, LOC107423633, LOC107423048, LOC107431050, LOC107428807, LOC107435785, LOC107432397, LOC107422664, LOC107406756, LOC107422193,
LOC107424171, LOC107432177, LOC107422784, LOC107406344, LOC107433008, LOC107405772, LOC107434032, LOC107426103, LOC107430828, LOC107416277, LOC107421929, LOC107430639, LOC107427799, LOC107428318, LOC107420566, LOC107414286, LOC107427865, LOC107412816, LOC107417774, LOC107403686, LOC107430536, LOC107425068, LOC107432626, LOC107431132, LOC107413050,
LOC107417637, LOC107408121, LOC107433889, LOC107422857, LOC107403338, LOC107418418, LOC107410146, LOC107430523, LOC107414261, LOC107431056, LOC107418839, LOC107403866, LOC107421779, LOC107434126, LOC107408001, LOC107418199, LOC107420006, LOC107424214, LOC107408195, LOC107429666, LOC107413439, LOC107413907, LOC107412077, LOC107427812, LOC107417520,
LOC107415101, LOC107430697, LOC107413844, LOC107426944, LOC107425793, LOC107430132, LOC107407910, LOC107418982, LOC107428132, LOC107410303, LOC107416249, LOC107427548, LOC107435133, LOC107435771, LOC107427489, LOC107420752, LOC107420467, LOC107416771, LOC107416928, LOC107426791, LOC107403400, LOC107426189, LOC107416967, LOC107427216, LOC107427171,
LOC107427034, LOC107404373, LOC107430140, LOC107413207, LOC107407419, LOC107409928, LOC107431107, LOC107417507, LOC107426421, LOC107414864, LOC107422596, LOC107430314, LOC107428746, LOC107435713, LOC107435950, LOC107407751, LOC107433459, LOC107435551, LOC107420842, LOC107407898, LOC107420201, LOC107414972, LOC107405159, LOC107404668, LOC107406363,
LOC107406061, LOC107435430, LOC107403887, LOC107427579, LOC107424022, LOC107405745, LOC107426780, LOC107422888, LOC107419345, LOC107425116, LOC107434637, LOC107421056, LOC107419922, LOC107430160, LOC107431636, LOC107421722, LOC107430104, LOC107423491, LOC107425347, LOC107405248, LOC107434700, LOC107404453, LOC107426608, LOC107423110, LOC107434322,
LOC107422306, LOC107409474, LOC107429356, LOC107406638, LOC107404307, LOC107406592, LOC107410516, LOC107431905, LOC107421660, LOC107406091, LOC107433322, LOC107407618, LOC107411872, LOC107429826, LOC107422317, LOC107428800, LOC107411922, LOC107435707, LOC107403754, LOC107433330, LOC107423597, LOC107430838, LOC107418836, LOC107432354, LOC107435519,
LOC107403933, LOC107422244, LOC107432552, LOC107422760, LOC107414317, LOC107422389, LOC107409013, LOC107420639, LOC107434185, LOC107425097, LOC107433011, LOC107414421, LOC107431057, LOC107433123, LOC107405412, LOC107407269, LOC107410858, LOC107420758, LOC107424351, LOC107425980, LOC107429399, LOC107419849, LOC107421962, LOC107433069, LOC107420227,
LOC107414533, LOC107409224, LOC107405673, LOC107422542, LOC107403640, LOC107428937, LOC107426809, LOC107419452, LOC107430540, LOC107407769, LOC107408050, LOC107426219, LOC107428072, LOC107416819, LOC107414561, LOC107418680, LOC107417602, LOC107415896, LOC107406409, LOC107415272, LOC107405109, LOC107433638, LOC107405397, LOC107413458, LOC107427686,
LOC107431168, LOC107428278, LOC107409315, LOC107416211, LOC107416388, LOC107404176, LOC107433746, LOC107406390, LOC107434398, LOC107416366, LOC107403969, LOC107433769, LOC107434837, LOC107404569, LOC107410419, LOC107428531, LOC107419487, LOC107404285, LOC107412438, LOC107423684, LOC107408756, LOC107405877, LOC107432158, LOC107417773, LOC107414518,
LOC107416911, LOC107432021, LOC107412989, LOC107434636, LOC107434164, LOC107408381, LOC107425115, LOC107420882, LOC107418381, LOC107411738, LOC107418848, LOC107431153, LOC107413511, LOC107434565, LOC107408630, LOC107434588, LOC107411951, LOC107407448, LOC107413567, LOC107405345, LOC107428663, LOC107433847, LOC107409571, LOC107433761, LOC107424962,
LOC107432146, LOC107434407, LOC107427778, LOC107404243, LOC107426276, LOC107421254, LOC107421410, LOC107405069, LOC107407032, LOC107421452, LOC107415809, LOC107410574, LOC107410774, LOC107425978, LOC107429147, LOC107432674, LOC107435055, LOC107422005, LOC107421271, LOC107406567, LOC107424899, LOC107432667, LOC107430590, LOC107417969, LOC107412449,
LOC107429749, LOC107420281, LOC107435324, LOC107435266, LOC107408841, LOC107414106, LOC107411730, LOC107428329, LOC107429005, LOC107425044, LOC107434727, LOC107413912, LOC107417956, LOC107434145, LOC107419043, LOC107405270, LOC107433478, LOC107435738, LOC107423379, LOC107425266, LOC107407202, LOC107422310, LOC107404044, LOC107411967, LOC107406067,
LOC107421420, LOC107433888, LOC107419331, LOC107428020, LOC107426243, LOC107403534, LOC107412978, LOC107404206, LOC107425280, LOC107409346, LOC107431758, LOC107432305, LOC107424711, LOC107406560, LOC107404781, LOC107433603, LOC107416252, LOC107414748, LOC107431178, LOC107406481, LOC107430298, LOC107418563, LOC107403764, LOC107431466, LOC107427016,
LOC107426532, LOC107418972, LOC107410407, LOC107435145, LOC107421525, LOC107407733, LOC107412551, LOC107404814, LOC107434804, LOC107403936, LOC107420196, LOC107421126, LOC107424837, LOC107407438, LOC107414332, LOC107412090, LOC107410722, LOC107420685, LOC107424038, LOC107419921, LOC107411990, LOC107424796, LOC107408033, LOC107408505, LOC107422540,
LOC107421736, LOC107408927, LOC107425342, LOC107404258, LOC107421319, LOC107435091, LOC107408960, LOC107429909, LOC107419724, LOC107431025, LOC107412536, LOC107422038, LOC107417513, LOC107405894, LOC107411891, LOC107434974, LOC107419333, LOC107433887, LOC107406989, LOC107422230, LOC107424522, LOC107429131, LOC107426379, LOC107404411, LOC107429465,
LOC107408757, LOC107408347, LOC107432576, LOC107420640, LOC107421532, LOC107418769, LOC107426463, LOC107428161, LOC107418537, LOC107403380, LOC107427699, LOC107409046, LOC107403824, LOC107424809, LOC107415309, LOC107415661, LOC107431752, LOC107412894, LOC107415711, LOC107421060, LOC107416322, LOC107431908, LOC107414141, LOC107413977, LOC107417770,
LOC107427567, LOC107421767, LOC107420106, LOC107416216, LOC107407611, LOC107404355, LOC107425030, LOC107410703, LOC107431663, LOC107434210, LOC107417715, LOC107435531, LOC107414461, LOC107421697, LOC107427281, LOC107412063, LOC107420904, LOC107411667, LOC107426723, LOC107403581, LOC107414573, LOC107430428, LOC107420656, LOC107405232, LOC107430720,
LOC107417558, LOC107425738, LOC107415323, LOC107421954, LOC107422498, LOC107425227, LOC107405249, LOC107434050, LOC107426472, LOC107403411, LOC107431995, LOC107432519, LOC107404446, LOC107428892, LOC107426081, LOC107403704, LOC107404274, LOC107422782, LOC107432817, LOC107414532, LOC107408105, LOC107407871, LOC107413737, LOC107414035, LOC107406426,
LOC107414128, LOC107414851, LOC107409109, LOC107426913, LOC107407052, LOC107418746, LOC107429694, LOC107435729, LOC107422966, LOC107406470, LOC107425979, LOC107422792, LOC107430701, LOC107417135, LOC107433347, LOC107423367, LOC107417761, LOC107434928, LOC107427498, LOC107429753, LOC107419648, LOC107410654, LOC107424729, LOC107428391, LOC107428912,
LOC107432052, LOC107404921, LOC107434985, LOC107426382, LOC107430359, LOC107424749, LOC107411416, LOC107411169, LOC107432030, LOC107418665, LOC107428350, LOC107418267, LOC107408616, LOC107415320, LOC107432660, LOC107429672, LOC107433911, LOC107418322, LOC107411017, LOC107410608, LOC107428686, LOC107410538, LOC107412417, LOC107432763, LOC107417061,
LOC107416165, LOC107430748, LOC107418794, LOC107435046, LOC107430239, LOC107408793, LOC107415229, LOC107412328, LOC107424602, LOC107410287, LOC107423035, LOC107408597, LOC107415599, LOC107432012, LOC107415486, LOC107434738, LOC107424403, LOC107429970, LOC107430757, LOC107410783, LOC107425579, LOC107426986, LOC107431286, LOC107423480, LOC107433832,
LOC107403387, LOC107424477, LOC107407259, LOC107418055, LOC107421892, LOC107405842, LOC107423897, LOC107403440, LOC107415231, LOC107406392, LOC107408312, LOC107403977, LOC107409625, LOC107421039, LOC107419117, LOC107431866, LOC107429378, LOC107421374, LOC107429800, LOC107423882, LOC107428981, LOC107430472, LOC107429807, LOC107430934, LOC107404054,
LOC107414724, LOC107426253, LOC107426407, LOC107432200, LOC107404541, LOC107434189, LOC107430498, LOC107414019, LOC107411608, LOC107411496, LOC107424449, LOC107417446, LOC107429044, LOC107413813, LOC107408331, LOC107418829, LOC107421217, LOC107422003, LOC107417533, LOC107416551, LOC107419569, LOC107427725, LOC107429429, LOC107404949, LOC107408697,
LOC107428353, LOC107421732, LOC107420619, LOC107429899, LOC107432570, LOC107424392, LOC107414541, LOC107403808, LOC107416286, LOC107416850, LOC107417327, LOC107416233, LOC107434674, LOC107418403, LOC107414801, LOC107421335, LOC107428783, LOC107405551, LOC107423761, LOC107403799, LOC107404997, LOC107424175, LOC107433712, LOC107406657, LOC107413962,
LOC107428619, LOC107406827, LOC107417100, LOC107407842, LOC107429711, LOC107428027, LOC107419191, LOC107422617, LOC107425343, LOC107413694, LOC107411700, LOC107423547, LOC107407352, LOC107423344, LOC107410448, LOC107408576, LOC107429363, LOC107413432, LOC107407725, LOC107413861, LOC107414890, LOC107418603, LOC107421416, LOC107413446, LOC107405229,
LOC107426662, LOC107412046, LOC107428106, LOC107410325, LOC107420729, LOC107430714, LOC107414917, LOC107419550, LOC107422780, LOC107412993, LOC107426771, LOC107407097, LOC107433438, LOC107431402, LOC107415322, LOC107431735, LOC107415872, LOC107405059, LOC107419758, LOC107416261, LOC107435164, LOC107413253, LOC107404912, LOC107431815, LOC107414491,
LOC107430676, LOC107422601, LOC107415041, LOC107413330, LOC107403497, LOC107429086, LOC107403667, LOC107431921, LOC107427852, LOC107408847, LOC107408015, LOC107403552, LOC107417363, LOC107412366, LOC107426540, LOC107408056, LOC107419365, LOC107410811, LOC107406183, LOC107417354, LOC107410785, LOC107429633, LOC107417018, LOC107408358, LOC107434822,
LOC107403765, LOC107407912, LOC107426742, LOC107406747, LOC107427481, LOC107414657, LOC107424505, LOC107430724, LOC107435314, LOC107416239, LOC107418224, LOC107414420, LOC107422634, LOC107420557, LOC107421286, LOC107421968, LOC107429932, LOC107432917, LOC107415136, LOC107412279, LOC107431964, LOC107433782, LOC107425455, LOC107417624, LOC107422121,
LOC107431222, LOC107418111, LOC107426062, LOC107429212, LOC107424245, LOC107422667, LOC107427339, LOC107425369, LOC107417569, LOC107421627, LOC107418780, LOC107415504, LOC107418565, LOC107414327, LOC107421440, LOC107433663, LOC107429014, LOC107418190, LOC107429251, LOC107435739, LOC107426968, LOC107419012, LOC107413771, LOC107430224, LOC107415435,
LOC107425225, LOC107434963, LOC107407555, LOC107426533, LOC107425765, LOC107411213, LOC107407350, LOC107420961, LOC107412598, LOC107419889, LOC107410881, LOC107408580, LOC107428002, LOC107407516, LOC107409493, LOC107413419, LOC107405378, LOC107408235, LOC107419189, LOC107413615, LOC107423269, LOC107414520, LOC107417161, LOC107403825, LOC107416789,
LOC107420139, LOC107413016, LOC107403509, LOC107405611, LOC107408610, LOC107415026, LOC107430493, LOC107429514, LOC107408159, LOC107422738, LOC107422842, LOC107404927, LOC107419816, LOC107411355, LOC107422216, LOC107427166, LOC107435454, LOC107404141, LOC107429545, LOC107420085, LOC107414907, LOC107426068, LOC107415456, LOC107425726, LOC107429358,
LOC107405334, LOC107415069, LOC107412362, LOC107432713, LOC107434196, LOC107404430, LOC107412259, LOC107430665, LOC107417389, LOC107420307, LOC107421737, LOC107425058, LOC107427839, LOC107427561, LOC107418014, LOC107430865, LOC107413058, LOC107413920, LOC107415189, LOC107414566, LOC107411777, LOC107430578, LOC107430728, LOC107423026, LOC107411157,
LOC107434560, LOC107426907, LOC107403906, LOC107412334, LOC107406045, LOC107407187, LOC107408641, LOC107434816, LOC107430320, LOC107430445, LOC107420428, LOC107404907, LOC107410124, LOC107422288, LOC107415334, LOC107434169, LOC107432472, LOC107415793, LOC107428945, LOC107432803, LOC107409084, LOC107411058, LOC107417093, LOC107416105, LOC107418248,
LOC107412047, LOC107430959, LOC107433014, LOC107406789, LOC107420785, LOC107422568, LOC107417051, LOC107430459, LOC107428758, LOC107408852, LOC107430226, LOC107428315, LOC107408223, LOC107417280, LOC107420703, LOC107431599, LOC107406473, LOC107419819, LOC107407961, LOC107435603, LOC107429112, TRNAR-CCU, LOC107410188, LOC107409279, LOC107421033,
LOC107417462, LOC107403983, LOC107432578, LOC107429497, LOC107421323, LOC107430162, LOC107430214, LOC107423150, LOC107420173, LOC107410953, LOC107416393, LOC107426988, LOC107428645, LOC107429029, LOC107432833, LOC107406440, LOC107421207, LOC107418822, LOC107414572, TRNAE-UUC, LOC107419667, LOC107435068, LOC107430426, LOC107421797, LOC107425239,
LOC107407786, LOC107403412, LOC107410100, LOC107418012, LOC107424300, LOC107431531, LOC107406892, LOC107433001, LOC107415239, LOC107416626, LOC107428013, LOC107425877, LOC107407955, LOC107434388, LOC107411629, LOC107423095, LOC107404867, LOC107429551, LOC107426351, LOC107423406, LOC107416183, LOC107419349, LOC107423380, LOC107418988, LOC107432262,
LOC107435901, LOC107407206, LOC107426419, LOC107412200, LOC107406263, LOC107417243, LOC107424377, LOC107415214, LOC107420171, LOC107428245, LOC107404077, LOC107411919, LOC107424934, LOC107430461, LOC107407136, LOC107426321, LOC107411840, LOC107413548, LOC107425778, LOC107415377, LOC107432627, LOC107424953, LOC107432574, LOC107430543, LOC107418290,
LOC107431711, LOC107417613, LOC107407862, LOC107432449, LOC107406590, LOC107421162, LOC107416991, LOC107430629, LOC107430795, LOC107427897, LOC107431688, LOC107405701, LOC107414266, LOC107414006, LOC107404686, LOC107426265, LOC107431769, LOC107412070, LOC107429995, LOC107414728, LOC107426468, LOC107418885, LOC107424801, LOC107420504, LOC107423895,
LOC107422977, LOC107416058, LOC107409731, LOC107419842, LOC107405127, LOC107408654, LOC107409403, LOC107406754, LOC107421506, LOC107431770, LOC107421118, LOC107434307, LOC107410489, LOC107405928, LOC107410836, LOC107406822, LOC107426760, LOC107412050, LOC107431163, LOC107423339, LOC107413466, LOC107418660, LOC107425003, LOC107408019, LOC107428041,
LOC107419240, LOC107404528, LOC107413084, LOC107421378, LOC107425468, LOC107421902, LOC107415375, LOC107415469, LOC107426808, LOC107410043, LOC107419793, LOC107416291, LOC107415764, LOC107426790, LOC107406810, LOC107411542, LOC107435444, LOC107406161, LOC107432038, LOC107433081, LOC107421685, LOC107419238, LOC107410319, LOC107430855, LOC107414083,
LOC107422497, LOC107409128, LOC107414214, LOC107417349, LOC107426121, LOC107416573, LOC107421043, LOC107422362, LOC107410510, LOC107428824, LOC107430458, LOC107430346, LOC107426467, LOC107414599, LOC107406279, LOC107405504, LOC107412630, LOC107416309, LOC107414746, LOC107420524, LOC107420731, LOC107420442, LOC107412208, LOC107409045, LOC107405431,
LOC107414632, LOC107413451, LOC107410269, LOC107426720, LOC107425004, LOC107408658, LOC107422700, LOC107430184, LOC107411950, LOC107417486, LOC107410470, LOC107432276, LOC107428561, LOC107428682, LOC107404272, LOC107425678, LOC107403654, LOC107415883, LOC107429943, LOC107417469, LOC107426218, LOC107430135, LOC107428535, LOC107430547, LOC107421368,
LOC107430896, LOC107434248, LOC107404773, LOC107429312, LOC107425737, LOC107420744, LOC107422713, LOC107410871, LOC107434823, LOC107431793, LOC107410372, LOC107419227, LOC107404308, LOC107428742, LOC107417881, LOC107424559, LOC107434310, LOC107424740, LOC107419351, LOC107409830, LOC107413260, LOC107426786, LOC107423282, LOC107430532, LOC107417920,
LOC107413456, LOC107429167, LOC107413941, LOC107423112, LOC107418103, LOC107424192, LOC107421794, LOC107425655, LOC107404416, LOC107416613, LOC107421433, LOC107415658, LOC107411281, LOC107434914, LOC107417422, LOC107421638, LOC107433333, LOC107434880, LOC107411688, LOC107420097, LOC107424702, LOC107411395, LOC107409862, LOC107416355, LOC107428670,
LOC107419426, LOC107426248, LOC107426070, LOC107423727, LOC107413423, LOC107422552, LOC107431473, LOC107435778, LOC107419319, LOC107408327, LOC107415336, LOC107429319, LOC107427859, LOC107428370, LOC107426363, LOC107427019, LOC107406706, LOC107424842, LOC107426583, LOC107416514, LOC107406973, LOC107434250, LOC107419494, LOC107411483, LOC107406778,
LOC107412234, LOC107407534, LOC107426015, LOC107435698, LOC107418589, LOC107434029, LOC107434410, LOC107431799, LOC107423853, LOC107416641, LOC107415236, LOC107423270, LOC107435374, LOC107410865, LOC107405727, LOC107431042, LOC107410941, LOC107419414, LOC107426591, LOC107427150, LOC107427149, LOC107415068, LOC107403457, LOC107419769, LOC107411449,
LOC107432124, LOC107413867, LOC107413405, LOC107423061, LOC107424415, LOC107405003, LOC107407451, LOC107410422, LOC107405314, LOC107410212, LOC107410378, LOC107412209, LOC107429417, LOC107404643, LOC107431171, LOC107425401, LOC107409104, LOC107407564, LOC107435543, LOC107416530, LOC107431623, LOC107435655, TRNAL-UAA, LOC107411973, LOC107423318,
LOC107408233, LOC107405167, LOC107416979, LOC107428781, LOC107416560, LOC107403256, LOC107415813, LOC107411461, LOC107418937, LOC107428283, LOC107424369, LOC107427794, LOC107414712, LOC107414590, LOC107424679, LOC107433829, LOC107412743, LOC107407998, LOC107419267, LOC107418194, LOC107422210, LOC107406642, LOC107412490, LOC107411631, LOC107421545,
LOC107422269, LOC107416464, LOC107428720, LOC107413484, LOC107427851, LOC107412015, LOC107417348, LOC107411868, LOC107424020, LOC107426884, LOC107423078, LOC107429918, LOC107407661, LOC107424908, LOC107418273, LOC107429085, LOC107434715, LOC107429561, LOC107435429, LOC107417935, LOC107425249, LOC107404314, LOC107422578, LOC107407124, LOC107428962,
LOC107419246, LOC107421707, LOC107419517, LOC107432706, LOC107428634, LOC107424712, LOC107422666, LOC107432956, LOC107410697, LOC107404845, LOC107420053, LOC107413939, LOC107413889, LOC107419302, LOC107432484, LOC107433022, LOC107420402, LOC107413481, LOC107418288, LOC107418326, LOC107405615, LOC107427228, LOC107404339, LOC107410374, LOC107408025,
LOC107421511, LOC107422222, LOC107434109, LOC107434941, LOC107430717, LOC107417307, LOC107429851, LOC107428484, LOC107433550, LOC107433945, LOC107427681, LOC107414615, LOC107432401, LOC107422619, LOC107423361, LOC107406818, LOC107427878, LOC107429017, LOC107424434, LOC107419986, LOC107433372, LOC107429663, LOC107435435, LOC107421497, LOC107410290,
LOC107420924, LOC107411757, LOC107428242, LOC107416011, LOC107413539, LOC107406530, LOC107427201, LOC107431194, LOC107416230, LOC107415283, LOC107429238, LOC107434370, LOC107410541, LOC107420617, LOC107408204, LOC107406825, LOC107423707, LOC107409567, LOC107418451, LOC107424322, LOC107429002, LOC107417799, LOC107416942, LOC107420594, LOC107412980,
LOC107406917, LOC107416887, LOC107405651, LOC107431542, LOC107424598, LOC107420701, LOC107409794, LOC107419688, LOC107403705, LOC107408568, LOC107415915, LOC107403892, LOC107427622, LOC107409459, LOC107418317, LOC107435864, LOC107412335, LOC107427722, LOC107413855, LOC107412833, LOC107430754, LOC107431268, LOC107411895, LOC107405703, LOC107429128,
LOC107413105, LOC107417832, LOC107404761, LOC107418764, LOC107411533, LOC107425394, LOC107434376, LOC107425180, LOC107417074, LOC107408667, LOC107435645, LOC107421799, LOC107418062, LOC107428128, LOC107414002, LOC107430102, LOC107430333, LOC107423465, LOC107405404, LOC107408350, LOC107403980, LOC107414446, LOC107415670, LOC107421326, LOC107422153,
LOC107433496, LOC107429090, LOC107430887, LOC107415633, LOC107413576, LOC107426815, LOC107425904, LOC107404763, LOC107429578, LOC107425442, LOC107411319, LOC107404108, LOC107426403, LOC107428305, LOC107404303, LOC107435188, LOC107417862, LOC107429418, LOC107406202, LOC107418630, LOC107435064, LOC107406655, LOC107406380, LOC107415081, LOC107429019,
LOC107409338, LOC107422779, LOC107411784, LOC107429713, LOC107411775, LOC107405675, LOC107412955, LOC107429723, LOC107423039, LOC107410568, LOC107420376, LOC107407931, LOC107410074, LOC107408932, LOC107414697, LOC107435761, LOC107413970, LOC107424855, LOC107416037, LOC107423978, LOC107418867, LOC107434171, LOC107421240, LOC107416526, LOC107421164,
LOC107416822, LOC107435625, LOC107426394, LOC107417236, LOC107417844, LOC107422019, LOC107411550, LOC107411860, LOC107434924, LOC107414442, LOC107419861, LOC107416590, LOC107424331, LOC107435112, LOC107430263, LOC107431665, LOC107431938, LOC107416038, LOC107414528, LOC107434926, LOC107408155, LOC107432289, LOC107405471, LOC107412648, LOC107426124,
LOC107406953, LOC107413086, LOC107418261, LOC107416247, LOC107412568, LOC107427880, LOC107405352, LOC107416285, LOC107404043, LOC107420021, LOC107418734, LOC107411008, LOC107405923, LOC107418796, LOC107422736, LOC107414253, LOC107427101, LOC107419171, LOC107410251, LOC107419485, LOC107423148, LOC107419573, LOC107406254, LOC107409210, LOC107415666,
LOC107418445, LOC107421518, LOC107424473, LOC107413266, LOC107408488, LOC107406374, LOC107429311, LOC107429802, LOC107415606, LOC107431667, LOC107418175, LOC107403498, LOC107419687, LOC107428556, LOC107422973, LOC107419361, LOC107434227, LOC107412270, LOC107428003, LOC107428821, LOC107435019, LOC107428268, LOC107415080, LOC107408680, LOC107408454,
LOC107414877, LOC107430291, LOC107423904, LOC107433033, LOC107432102, LOC107411579, LOC107413892, LOC107411653, LOC107407014, LOC107412946, LOC107407020, LOC107431928, LOC107407153, LOC107415757, LOC107427912, LOC107421113, LOC107424881, LOC107407275, LOC107427720, LOC107411519, LOC107430872, LOC107403646, LOC107417757, LOC107416630, LOC107415546,
LOC107412770, LOC107420239, LOC107414559, LOC107403371, LOC107435081, LOC107411864, LOC107413720, LOC107432749, LOC107428101, LOC107434984, LOC107425991, LOC107423998, LOC107418109, LOC107410823, LOC107425613, LOC107423535, LOC107417221, LOC107411031, LOC107409042, LOC107418004, LOC107423815, LOC107419097, LOC107413132, LOC107412958, LOC107428782,
LOC107408428, LOC107431431, LOC107413913, LOC107407418, LOC107421262, LOC107424577, LOC107429570, LOC107426926, LOC107408885, LOC107413434, LOC107422620, LOC107416312, LOC107431318, LOC107419961, LOC107421603, LOC107425397, LOC107428007, LOC107423275, LOC107413364, LOC107418096, LOC107430125, LOC107403463, LOC107429150, LOC107429894, LOC107410763,
LOC107404774, LOC107418084, LOC107423768, LOC107418947, LOC107427321, LOC107435208, LOC107404747, LOC107427127, LOC107410249, LOC107412088, LOC107419924, LOC107421914, LOC107420625, LOC107403804, LOC107427971, LOC107420409, LOC107423315, LOC107421470, LOC107407667, LOC107403981, LOC107409801, LOC107406023, LOC107404240, LOC107407388, LOC107418532,
LOC107403583, LOC107435344, LOC107411125, LOC107414660, LOC107425997, LOC107409965, LOC107426310, LOC107412372, LOC107411326, LOC107434139, LOC107428810, LOC107422108, LOC107427210, LOC107403500, LOC107429597, LOC107435609, LOC107416867, LOC107419628, LOC107406890, LOC107419547, LOC107420472, LOC107423743, LOC107423215, LOC107429705, LOC107435946,
LOC107414636, LOC107434836, LOC107410936, LOC107408314, LOC107432528, LOC107423626, LOC107412675, LOC107434834, LOC107430011, LOC107427316, LOC107430172, LOC107417396, LOC107422145, LOC107409292, LOC107419210, LOC107415552, LOC107420922, LOC107419483, LOC107417115, LOC107410021, LOC107415364, LOC107429911, LOC107412513, LOC107429951, LOC107434197,
LOC107403475, LOC107429998, LOC107416534, LOC107422445, LOC107404642, LOC107408093, LOC107432090, LOC107410573, LOC107409448, LOC107420478, LOC107416961, LOC107405298, LOC107404068, LOC107406173, LOC107433024, LOC107420416, LOC107409631, LOC107423041, LOC107415743, LOC107435710, LOC107433801, LOC107410653, LOC107435772, LOC107425935, LOC107430084,
LOC107427738, LOC107432939, LOC107432269, LOC107420446, LOC107411636, LOC107432476, LOC107411103, LOC107423490, LOC107428009, LOC107419207, LOC107423376, LOC107431504, LOC107421028, LOC107416439, LOC107427584, LOC107419741, LOC107434174, LOC107434269, LOC107410748, LOC107425933, LOC107413594, LOC107434367, LOC107435830, LOC107433796, LOC107419718,
LOC107424841, LOC107411980, LOC107420777, LOC107434599, LOC107417924, LOC107404923, LOC107407844, LOC107429944, LOC107412445, LOC107427485, LOC107416884, LOC107420312, LOC107417614, LOC107403624, LOC107426272, LOC107404267, LOC107416129, LOC107405607, LOC107432621, LOC107424035, LOC107413020, LOC107424935, LOC107425910, LOC107420135, LOC107423236,
LOC107416425, LOC107430570, LOC107413403, LOC107424219, LOC107435693, LOC107420776, LOC107435522, LOC107411444, LOC107404286, LOC107410852, LOC107434249, LOC107405721, LOC107413739, LOC107424011, LOC107427847, LOC107435940, LOC107429639, LOC107421796, LOC107411897, LOC107425664, LOC107412487, LOC107407300, LOC107419094, LOC107417294, LOC107408920,
LOC107405179, LOC107420927, LOC107433227, LOC107404093, LOC107411963, LOC107420716, LOC107425220, LOC107406471, LOC107418804, LOC107410661, LOC107414783, LOC107422878, LOC107415589, LOC107413729, LOC107412193, LOC107434242, LOC107431738, LOC107431321, LOC107422855, LOC107403835, LOC107415299, LOC107412510, LOC107415077, LOC107418530, LOC107429273,
LOC107427303, LOC107420926, LOC107408961, LOC107420190, LOC107409605, LOC107428457, LOC107418129, LOC107428352, LOC107413415, LOC107423721, LOC107430182, LOC107429192, LOC107431607, LOC107419500, LOC107434102, LOC107427181, LOC107415772, LOC107426668, LOC107418789, LOC107429981, LOC107408767, LOC107425349, LOC107434416, LOC107420224, LOC107429605,
LOC107433493, LOC107413575, LOC107408104, LOC107415103, LOC107418581, LOC107431086, LOC107428734, LOC107411010, LOC107406336, LOC107413795, LOC107406969, LOC107418115, LOC107418790, LOC107426179, LOC107433360, LOC107435095, LOC107423366, LOC107421800, LOC107431634, LOC107424979, LOC107417308, LOC107417000, LOC107431045, LOC107432303, LOC107408330,
LOC107428338, LOC107406338, LOC107429011, LOC107417512, LOC107421599, LOC107430555, LOC107415321, LOC107428785, LOC107416637, LOC107426057, LOC107421391, LOC107410555, LOC107419543, LOC107433193, LOC107427342, LOC107413397, LOC107412863, LOC107415013, LOC107407680, LOC107405540, LOC107408281, LOC107404261, LOC107411985, LOC107425237, LOC107423352,
LOC107427589, LOC107409481, LOC107430484, LOC107414057, LOC107421423, LOC107403884, LOC107430476, LOC107428474, LOC107435256, LOC107413496, LOC107405019, LOC107403409, LOC107419630, LOC107431969, LOC107418784, LOC107406517, LOC107416472, LOC107403556, LOC107414034, LOC107418378, LOC107426342, LOC107415648, LOC107404655, LOC107416798, LOC107412250

Regulon: LOC107432650 targets
Product: MADS-box protein SOC1
